EMBL GEMs Algoriphagus marincola DSM 16067: Membrane bioenergetics
Organism: Algoriphagus marincola DSM 16067
3 reactions and 1 gene.
The model file names no subsystems; reactions are grouped by the subsystem or pathway that their identifiers have in BiGG, VMH, KEGG or MetaCyc, so a group may be only a fragment of its pathway.

1. FMN reductase  NADPH dependent (FMNRy)
   FMN + H+ + Nicotinamide adenine dinucleotide phosphate - reduced -> Nicotinamide adenine dinucleotide phosphate + Flavin mononucleotide reduced  (cytosol)

2. Menauinol oxidase  72 protons (CYTB_B3)
   4 H+ [cytosol] + 0.5 O2 [cytosol] + Menaquinol 7 [cytosol] -> H2O [cytosol] + 4 H+ [extracellular space] + Menaquinone 7 [cytosol]

3. NADH dehydrogenase  Menaquinone 7  no proton (NADH4)
   H+ + Nicotinamide adenine dinucleotide - reduced + Menaquinone 7 -> Nicotinamide adenine dinucleotide + Menaquinol 7  (cytosol)
   Genes: WP_026946392.1